One subsystem of EMBL GEMs Streptomyces nanshensis SCSIO 10429, a genome-scale metabolic model of Streptomyces nanshensis SCSIO 10429: 3 reactions and 2 genes.
The model file names no subsystems; reactions are grouped by the subsystem or pathway that their identifiers have in BiGG, VMH, KEGG or MetaCyc, so a group may be only a fragment of its pathway.

- Alpha-D-Galactose 1-phosphate + H+ + UTP <=> Diphosphate + UDPgalactose in the cytosol. Galactose 1 phosphate uridylyltransferase (EC 2.7.7.64), encoded by WP_070020617.1.
- H2O + Tryptophanyl-beta-D-glucuronide => D-Glucuronate + H+ + L-Tryptophan in the cytosol. Beta-glucuronidase (tryptophanyl), encoded by WP_079132529.1.
- L-Tryptophan + UDP-D-glucuronate <=> UDP + Tryptophanyl-beta-D-glucuronide in the cytosol. Glucuronosyltransferase (tryptophanyl), no gene assigned.

Genes: WP_070020617.1, WP_079132529.1

Subsystem: Galactose metabolism